A KEGG organism pathway
Organism: Runella rosea (Prokaryotes > Bacteria > Bacteroidota > Runella)
Derived from the reference map by orthology, which does not show that the pathway is active here.

## Genes
* DR864_17395: 16S ribosomal RNA [K01977]
* DR864_17420: 16S ribosomal RNA [K01977]
* DR864_24430: 16S ribosomal RNA [K01977]
* DR864_17390: 23S ribosomal RNA [K01980]
* DR864_17415: 23S ribosomal RNA [K01980]
* DR864_24445: 23S ribosomal RNA [K01980]
* rrf (DR864_17385): 5S ribosomal RNA [K01985]
* rrf (DR864_17410): 5S ribosomal RNA [K01985]
* rrf (DR864_24450): 5S ribosomal RNA [K01985]
* DR864_10865: 30S ribosomal protein S1 [K02945]
* rpsB (DR864_14820): 30S ribosomal protein S2 [K02967]
* DR864_17305: 30S ribosomal protein S3 [K02982]
* DR864_17205: 30S ribosomal protein S4 [K02986]
* DR864_17250: 30S ribosomal protein S5 [K02988]
* DR864_26940: 30S ribosomal protein S6 [K02990]
* DR864_20865: 30S ribosomal protein S7 [K02992]
* DR864_17265: 30S ribosomal protein S8 [K02994]
* DR864_14815: 30S ribosomal protein S9 [K02996]
* DR864_22090: 30S ribosomal protein S10 [K02946]
* DR864_17210: 30S ribosomal protein S11 [K02948]
* DR864_20870: 30S ribosomal protein S12 [K02950]
* DR864_17215: 30S ribosomal protein S13 [K02952]
* DR864_17270: 30S ribosomal protein S14 [K02954]
* DR864_04185: 30S ribosomal protein S15 [K02956]
* DR864_01780: 30S ribosomal protein S16 [K02959]
* DR864_17290: 30S ribosomal protein S17 [K02961]
* rpsR (DR864_26945): 30S ribosomal protein S18 [K02963]
* DR864_17315: 30S ribosomal protein S19 [K02965]
* DR864_03635: 30S ribosomal protein S20 [K02968]
* DR864_09940: 30S ribosomal protein S21 [K02970]
* DR864_18005: 50S ribosomal protein L1 [K02863]
* DR864_17320: 50S ribosomal protein L2 [K02886]
* DR864_17335: 50S ribosomal protein L3 [K02906]
* DR864_17330: 50S ribosomal protein L4 [K02926]
* DR864_17275: 50S ribosomal protein L5 [K02931]
* DR864_17260: 50S ribosomal protein L6 [K02933]
* DR864_26950: 50S ribosomal protein L9 [K02939]
* DR864_18010: 50S ribosomal protein L10 [K02864]
* rplK (DR864_18000): 50S ribosomal protein L11 [K02867]
* DR864_18015: 50S ribosomal protein L7/L12 [K02935]
* DR864_14810: 50S ribosomal protein L13 [K02871]
* DR864_17285: 50S ribosomal protein L14 [K02874]
* DR864_17240: 50S ribosomal protein L15 [K02876]
* DR864_17300: 50S ribosomal protein L16 [K02878]
* DR864_17195: 50S ribosomal protein L17 [K02879]
* DR864_17255: 50S ribosomal protein L18 [K02881]
* DR864_26745: 50S ribosomal protein L19 [K02884]
* DR864_26640: 50S ribosomal protein L20 [K02887]
* rplU (DR864_16470): 50S ribosomal protein L21 [K02888]
* DR864_17310: 50S ribosomal protein L22 [K02890]
* DR864_17325: 50S ribosomal protein L23 [K02892]
* DR864_17280: 50S ribosomal protein L24 [K02895]
* DR864_04555: 50S ribosomal protein L25 [K02897]
* DR864_16465: 50S ribosomal protein L27 [K02899]
* DR864_13265: 50S ribosomal protein L28 [K02902]
* DR864_17295: 50S ribosomal protein L29 [K02904]
* rpmD (DR864_17245): 50S ribosomal protein L30 [K02907]
* DR864_17170: type B 50S ribosomal protein L31 [K02909]
* rpmF (DR864_12410): 50S ribosomal protein L32 [K02911]
* rpmG (DR864_16545): 50S ribosomal protein L33 [K02913]
* DR864_15945: 50S ribosomal protein L34 [K02914]
* DR864_26645: 50S ribosomal protein L35 [K02916]
* DR864_17220: 50S ribosomal protein L36 [K02919]

The pathway described above: Ribosome - Runella rosea
KEGG pathway run03010
Class: Genetic Information Processing > Translation
